Organism: Xenopus tropicalis

Inferred computationally, by protein orthology, from the curated human pathway; names of forms and residue numbers follow that pathway's proteins.

Steps, following the curated links (steps without a link are placed after those that make their inputs):

Reaction 1: factor XI + platelet glycoprotein (GP) Ib:IX:V complex -> factor XI:platelet glycoprotein (GP) Ib:IX:V complex
factor XI [extracellular region] + GPIb-IX-V [plasma membrane] → factor XI:GPIb-IX-V complex [plasma membrane]
Where:
  factor XI = complex of 2 klkb1(19-625)
  GPIb-IX-V = complex of Ghost homologue of GP5, 2 GPIb, 2 LOC116410485
  GPIb = complex of lrrc3c, 2 GP1BB
  factor XI:GPIb-IX-V complex = complex of factor XI, GPIb-IX-V
References, PMID: 21976677, 33471623, 15375170, 36940715, 15317813, 24118982, 18441012, 11307829, 12167623, 28148841, 20110423, 29223926, 19661487, 3017409, 12944405, 39158072, 29619369
Next: step 2
Leads on, in another pathway, to: factor XI:platelet glycoprotein (GP) Ib:IX:V complex -> factor XIa:platelet glycoprotein (GP) Ib:IX:V complex (XIIa catalyst)

Reaction 2: factor XI:platelet glycoprotein (GP) Ib:IX:V complex -> factor XIa:platelet glycoprotein (GP) Ib:IX:V complex (thrombin catalyst)
factor XI:GPIb-IX-V complex → factor XIa:GPIb:GPIX:GPV complex
Location: plasma membrane
Catalysed by: activated thrombin (factor IIa) [extracellular region], serine-type endopeptidase activity (EC 3.4.21.-)
Negative regulators: Factor IIa inhibitors:IIa [extracellular region] | SERPINE2:GAG:activated thrombin (factor IIa) | Extracellular thrombin inactivating complexes [extracellular region]
Where:
  factor XIa:GPIb:GPIX:GPV complex = complex of factor XIa, GPIb-IX-V
  factor XIa = complex of 2 klkb1(388-625), 2 klkb1(19-387)
  activated thrombin (factor IIa) = complex of F2(315-363), 6 Ca2+, F2(364-622)
  Factor IIa inhibitors:IIa = any of Factor IIa inhibitors (compounds):IIa, Factor IIa inhibitors (peptide):IIa
  Factor IIa inhibitors (compounds):IIa = complex of activated thrombin (factor IIa), Factor IIa inhibitors (compounds)
  Factor IIa inhibitors (compounds) = any of argatroban, dabigatran, melagatran, DUP-714
  argatroban = argatroban [Guide to Pharmacology:6385]
  dabigatran = dabigatran [Guide to Pharmacology:6380]
  melagatran = melagatran [Guide to Pharmacology:6382]
  DUP-714 = Dup-714 [Guide to Pharmacology:8760]
  Factor IIa inhibitors (peptide):IIa = complex of activated thrombin (factor IIa), Factor IIa inhibitors (peptide)
  Factor IIa inhibitors (peptide) = any of bivalirudin (6470), desirudin (6458), lepirudin (6469)
  SERPINE2:GAG:activated thrombin (factor IIa) = complex of activated thrombin (factor IIa), SERPINE2:GAG
  SERPINE2:GAG = complex of 2 serpine2, GAG
  GAG = glycosaminoglycan
  Extracellular thrombin inactivating complexes = any of activated thrombin (factor IIa):SERPIND1, thrombin:cleaved SERPINC1, SERPINA5:Activated protein C
  activated thrombin (factor IIa):SERPIND1 = complex of activated thrombin (factor IIa), serpind1
  thrombin:cleaved SERPINC1 = complex of activated thrombin (factor IIa), cleaved SERPINC1
  cleaved SERPINC1 = complex of serpinc1(426-464), serpinc1(33-425)
  SERPINA5:Activated protein C = complex of Activated protein C, Homologues of SERPINA5
  Activated protein C = complex of 8xCbxE-3D-PROC(43-197), Ca2+, PROC(212-461)
  8xCbxE-3D-PROC(43-197): with L-gamma-carboxyglutamic acid at 71, L-gamma-carboxyglutamic acid at 68, L-gamma-carboxyglutamic acid at 67, L-gamma-carboxyglutamic acid at 62, L-gamma-carboxyglutamic acid at 61, L-gamma-carboxyglutamic acid at 58, L-gamma-carboxyglutamic acid at 56, L-gamma-carboxyglutamic acid at 49, (2S,3R)-3-hydroxyaspartic acid at 113
  Homologues of SERPINA5 = any of serpina3m(26-406), serpina3(26-406)
References, PMID: 21976677, 33471623, 15375170, 36940715, 2019570, 38242207, 15317813, 24118982, 19351955, 18441012, 21527525, 34923393, 7579397, 8338946, 28148841, 9888880, 20110423, 12231555, 35352494, 29223926, 19661487
Next: step 4
Leads on, in another pathway, to: factor XIa binds PAI-1; activation of factor IX (kallikrein catalyst); factor XIa binds PN2

Reaction 3: FIX is secreted
F9(29-461) [endoplasmic reticulum lumen] → 12xCbxE-3D-F9(47-461) [extracellular region]
Where:
  12xCbxE-3D-F9(47-461): with L-gamma-carboxyglutamic acid at 86, L-gamma-carboxyglutamic acid at 82, L-gamma-carboxyglutamic acid at 79, L-gamma-carboxyglutamic acid at 76, L-gamma-carboxyglutamic acid at 73, L-gamma-carboxyglutamic acid at 72, L-gamma-carboxyglutamic acid at 67, L-gamma-carboxyglutamic acid at 66, L-gamma-carboxyglutamic acid at 63, L-gamma-carboxyglutamic acid at 61, L-gamma-carboxyglutamic acid at 54, L-gamma-carboxyglutamic acid at 53, (2S,3R)-3-hydroxyaspartic acid at 110
References, PMID: 33780107, 24112220, 7547952, 12070021, 3684602, 8679578, 836809, 3733688, 2994716, 659613, 7667813, 31624106, 6329734, 20004170, 39285704, 9007991, 33758337, 1400370, 12617985, 8473289, 37164314, 1188846, 38072379, 1278421, 18449413, 9201971, 9748333, 8855310, 3262057, 15219198, 8148489
Next: step 4
Leads on, in another pathway, to: activation of factor IX (kallikrein catalyst); TF:FVIIa converts FX to FXa

Reaction 4: activation of factor IX (factor XIa catalyst)
12xCbxE-3D-F9(47-461) → factor IXa + f9(192-226)
Location: extracellular region
Catalysed by: factor XIa:GPIb:GPIX:GPV complex [plasma membrane], serine-type endopeptidase activity (EC 3.4.21.-)
Positive regulators: Ca2+
Where:
  factor IXa = complex of HC-C335-F9(227-461), 12xCbxE-3D-HC-C178-F9(47-191)
  HC-C335-F9(227-461): with L-cystine (cross-link) at 335
  12xCbxE-3D-HC-C178-F9(47-191): with L-gamma-carboxyglutamic acid at 86, L-gamma-carboxyglutamic acid at 82, L-gamma-carboxyglutamic acid at 79, L-gamma-carboxyglutamic acid at 76, L-gamma-carboxyglutamic acid at 73, L-gamma-carboxyglutamic acid at 72, L-gamma-carboxyglutamic acid at 67, L-gamma-carboxyglutamic acid at 66, L-gamma-carboxyglutamic acid at 63, L-gamma-carboxyglutamic acid at 61, L-gamma-carboxyglutamic acid at 54, L-gamma-carboxyglutamic acid at 53, (2S,3R)-3-hydroxyaspartic acid at 110, L-cystine (cross-link) at 178
References, PMID: 24759143, 681330, 659613, 23617568, 11342438, 29223926, 9100000, 30725510, 20004170, 18192270, 22961984, 31519061
Follows, from another pathway: factor XI:platelet glycoprotein (GP) Ib:IX:V complex -> factor XIa:platelet glycoprotein (GP) Ib:IX:V complex (XIIa catalyst)

Reaction 5: factor IXa associates with cell membrane
factor IXa [extracellular region] → factor IXa [plasma membrane]
References, PMID: 6334517, 10777612, 14684146, 8663165, 35722946, 38996207, 6334516, 7929250, 14722079, 3017409, 33252728

Reaction 6: TMEM16F exposes PS, PE on platelets
APLs [cytoplasmic side of plasma membrane] → APLs [external side of plasma membrane]
Catalysed by: ANO6:ANO6:Ca2+ [plasma membrane], phospholipid scramblase activity
Where:
  APLs = any of PE, PS
  PE = phosphatidylethanolamine zwitterion
  PS = 3-sn-phosphatidyl-L-serine
  ANO6:ANO6:Ca2+ = complex of 2 ANO6, 2 Ca2+
References, PMID: 37573365, 30622179, 26606969, 36098799, 26417084, 38492852, 12814644, 23530199, 26481309, 31015464, 31291589, 37106071, 27810927, 35978550, 30785399, 21107324, 23748496, 23021219, 30679690

Members (16): 6458, 6469, 6470, LOC116410485, ano6, f2, f9, gp1bb, klkb1, lrrc3c, proc, serpina3, serpina3m, serpinc1, serpind1, serpine2

Name of the pathway: Amplification and propagation of coagulation cascade
Reactome R-XTR-9769743

Parent pathway: Coagulation pathway

References, PMID: 19691581, 30919939, 14697207, 26513704, 32682574, 29332224, 16673264, 30906986, 36098799, 30046749, 11434702, 12814644